A KEGG organism pathway
Organism: Candidatus Phytoplasma rubi (Prokaryotes > Bacteria > Mycoplasmatota > Phytoplasma)
Genes are placed on KEGG's reference pathway by orthology. The organism may not use every step.

Reaction sequence 1
(1) Pyruvate + Thiamin diphosphate => 2-(alpha-Hydroxyethyl)thiamine diphosphate. Pyruvate + Thiamin diphosphate <=> 2-(alpha-Hydroxyethyl)thiamine diphosphate + CO2 (R00014, EC 1.2.4.1). Catalysed by pyruvate dehydrogenase E1 component subunit alpha: RS022_04140; pyruvate dehydrogenase E1 component subunit beta: RS022_04150.
(2) 2-(alpha-Hydroxyethyl)thiamine diphosphate + Enzyme N6-(lipoyl)lysine <=> [Dihydrolipoyllysine-residue acetyltransferase] S-acetyldihydrolipoyllysine + Thiamin diphosphate (R03270, EC 1.2.4.1). Catalysed by pyruvate dehydrogenase E1 component subunit alpha: RS022_04140; pyruvate dehydrogenase E1 component subunit beta: RS022_04150.
(3) [Dihydrolipoyllysine-residue acetyltransferase] S-acetyldihydrolipoyllysine => Acetyl-CoA + Enzyme N6-(dihydrolipoyl)lysine. Acetyl-CoA + Enzyme N6-(dihydrolipoyl)lysine <=> CoA + [Dihydrolipoyllysine-residue acetyltransferase] S-acetyldihydrolipoyllysine (R02569, EC 2.3.1.12). Catalysed by pyruvate dehydrogenase E2 component (dihydrolipoyllysine-residue acetyltransferase): RS022_04170.
  Alternative to steps 1-3: Pyruvate => Acetyl-CoA. Pyruvate + CoA + NAD+ <=> Acetyl-CoA + CO2 + NADH + H+ (R00209, EC 1.2.1.104). Catalysed by pyruvate dehydrogenase E1 component subunit alpha: RS022_04140; pyruvate dehydrogenase E1 component subunit beta: RS022_04150; dihydrolipoyl dehydrogenase: RS022_04180; pyruvate dehydrogenase E2 component (dihydrolipoyllysine-residue acetyltransferase): RS022_04170.
(4) Enzyme N6-(dihydrolipoyl)lysine <=> Enzyme N6-(lipoyl)lysine. Enzyme N6-(dihydrolipoyl)lysine + NAD+ <=> Enzyme N6-(lipoyl)lysine + NADH + H+ (R07618, EC 1.8.1.4). Catalysed by dihydrolipoyl dehydrogenase: RS022_04180.

Further reactions
  Dihydrolipoylprotein <=> Lipoylprotein. Dihydrolipoylprotein + NAD+ <=> Lipoylprotein + NADH + H+ (R03815, EC 1.8.1.4). Catalysed by dihydrolipoyl dehydrogenase: RS022_04180.
  (R)-Lipoate => Lipoyl-AMP. ATP + (R)-Lipoate <=> Diphosphate + Lipoyl-AMP (R07770, EC 6.3.1.20). Catalysed by lipoate---protein ligase: RS022_00570.
  Octanoic acid => [Lipoyl-carrier protein E2]-N6-octanoyl-L-lysine. ATP + Octanoic acid + Lipoyl-carrier protein E2 <=> [Lipoyl-carrier protein E2]-N6-octanoyl-L-lysine + AMP + Diphosphate (R12429, EC 6.3.1.20). Catalysed by lipoate---protein ligase: RS022_00570.
  (R)-Lipoate => Lipoylprotein. ATP + (R)-Lipoate + Glycine cleavage system H <=> Lipoylprotein + AMP + Diphosphate (R12433, EC 6.3.1.20). Catalysed by lipoate---protein ligase: RS022_00570.
  Dihydrolipoate => Dihydrolipoyl-AMP. ATP + Dihydrolipoate <=> Dihydrolipoyl-AMP + Diphosphate (R12434). Catalysed by lipoate---protein ligase: RS022_00570.
  (R)-Lipoate => Enzyme N6-(lipoyl)lysine. ATP + (R)-Lipoate + Lipoyl-carrier protein E2 <=> Enzyme N6-(lipoyl)lysine + AMP + Diphosphate (R12449, EC 6.3.1.20). Catalysed by lipoate---protein ligase: RS022_00570.

Name of this pathway: Lipoic acid metabolism - Candidatus Phytoplasma rubi
KEGG pathway prub00785
Class: Metabolism > Metabolism of cofactors and vitamins

Modules complete in this genome
  Pyruvate oxidation, pyruvate => acetyl-CoA (M00307)
